One subsystem of 1206720.4 (emmamglass/ProbioticsAndWomensHealth), a genome-scale metabolic model of Nocardia aobensis NBRC 100429: 6 reactions and 22 genes.
The model file names no subsystems; reactions are grouped by the subsystem or pathway that their identifiers have in BiGG, VMH, KEGG or MetaCyc, so a group may be only a fragment of its pathway.
The model names genes by KEGG entries, such as stri:C7M71_003025. These are probably homologs, not this organism's own genes.

1. Dienelactone Hydrolase, EC 3.1.1.45
   2-Chloro-5-methyl-cis-dienelactone + H2O <-> 2-Chloro-5-methylmaleylacetate + H+  (cytosol)
   Genes: stri:C7M71_003025 or dpg:DESPIGER_0862 or sls:SLINC_0524 or nno:NONO_c01900 or cmi:CMM_1520 or nsr:NS506_07712 or kbs:EPA93_10170 or thc:TCCBUS3UF1_17280 or iod:EJO50_03545 or nah:F5544_16745 or nno:NONO_c12770 or actw:F7P10_19820 or llu:AKJ09_01258

2. Dienelactone Hydrolase, EC 3.1.1.45
   3-Chloro-2-methylmaleylacetate + H+ -> 3-Chloro-2-methyldienelactone + H2O  (cytosol)
   Genes: stri:C7M71_003025 or dpg:DESPIGER_0862 or sls:SLINC_0524 or nno:NONO_c01900 or cmi:CMM_1520 or nsr:NS506_07712 or kbs:EPA93_10170 or thc:TCCBUS3UF1_17280 or iod:EJO50_03545 or nah:F5544_16745 or nno:NONO_c12770 or actw:F7P10_19820 or llu:AKJ09_01258

3. Aromatic Alcohol:Nad+ Oxidoreductase, EC 1.1.1.90
   Phenylcarbinol + NAD <-> Benzaldehyde + NADH + H+  (cytosol)
   Genes: nsl:BOX37_20015 or nno:NONO_c46470

4. toluene, ferredoxin:oxygen oxidoreductase, EC 1.14.13.-, 1.14.15.-
   H2O + Phenylcarbinol + Oxidizedferredoxin <-> Toluol + O2 + 2 H+ + Reducedferredoxin  (cytosol)
   Genes: nfr:ERS450000_00316 or nfr:ERS450000_00313 or nfr:ERS450000_00314 or nfr:ERS450000_00315 or nfr:ERS450000_00317 or nfr:ERS450000_00312

5. Toluene,Nadph:Oxogen Oxidoreductase (3-Hydroxylating), EC 1.14.13.-
   NADPH + O2 + H+ + Toluol -> m-Cresol + H2O + NADP  (cytosol)
   Genes: nfr:ERS450000_00316 or nfr:ERS450000_00313 or nfr:ERS450000_00314 or nfr:ERS450000_00315 or nfr:ERS450000_00317 or nfr:ERS450000_00312

6. rxn03868, EC 2.8.3.15
   Benzylsuccinate + Succinyl-CoA <-> Benzylsuccinyl-CoA + Succinate  (cytosol)
   Genes: bgm:CAL15_20535

Genes: stri:C7M71_003025, dpg:DESPIGER_0862, sls:SLINC_0524, nno:NONO_c01900, cmi:CMM_1520, nsr:NS506_07712, kbs:EPA93_10170, thc:TCCBUS3UF1_17280, iod:EJO50_03545, nah:F5544_16745, nno:NONO_c12770, actw:F7P10_19820, llu:AKJ09_01258, nsl:BOX37_20015, nno:NONO_c46470, nfr:ERS450000_00316, nfr:ERS450000_00313, nfr:ERS450000_00314, nfr:ERS450000_00315, nfr:ERS450000_00317, nfr:ERS450000_00312, bgm:CAL15_20535

Subsystem: Toluene degradation